L-arginine degradation via ADI pathway in Paractinoplanes atraurantiacus

Class: Amino-acid degradation. Proteins placed by automatic annotation (unreviewed entries).

Sub-pathway: carbamoyl phosphate from L-arginine
Step 1 of 2: arginine deiminase (EC 3.5.3.6). Genes: arcA (SAMN05421748_10320, A0A285GX87), arcA (SAMN05421748_103303, A0A285H267), arcA (SAMN05421748_119101, A0A285JDT4)
  L-arginine + H2O = L-citrulline + NH4(+) [RHEA:19597]
